# Ribosome biogenesis in eukaryotes - Leishmania orientalis
KEGG pathway loi03008
Organism: Leishmania orientalis (Eukaryotes > Protists > Euglenozoa > Kinetoplasts)
Projected from a reference pathway through KEGG orthologs, so not all of it need apply to this organism.
Class: Genetic Information Processing > Translation

Ribosomes are the cellular factories responsible for making proteins. In eukaryotes, ribosome biogenesis involves the production and correct assembly of four rRNAs and about 80 ribosomal proteins. It requires hundreds of factors not present in the mature particle. In the absence of these proteins, ribosome biogenesis is stalled and cell growth is terminated even under optimal growth conditions. The primary pre-rRNA transcript is assembled into the 90S pre-ribosome, which contains both 40S and 60S assembly factors. Within this complex, the pre-rRNA is cleaved. pre-60S ribosomes are subjected to several sequential processing steps in the nucleoplasm involving numerous assembly intermediates before it is exported to the cytoplasm and matured into the 60S ribosomal subunit. The pre-40S ribosome is matured to the small ribosomal subunit in the cytoplasm by cleavage.

## Genes
LSCM4_01346 (92357335): casein kinase II subunit alpha [K03097; EC 2.7.11.1]
LSCM4_08160 (92363965): casein kinase II subunit alpha [K03097; EC 2.7.11.1]
LSCM4_00545 (92356557): casein kinase II subunit beta [K03115]
LSCM4_00089 (92356113): translation initiation factor 6 [K03264]
LSCM4_02508 (92358470): nucleolar GTP-binding protein [K06943]
LSCM4_03466 (92359403): RIO kinase 1 [K07178; EC 2.7.11.1]
LSCM4_02063 (92358033): RIO kinase 2 [K07179; EC 2.7.11.1]
LSCM4_05079 (92360987): 60S ribosomal export protein NMD3 [K07562]
LSCM4_04495 (92360413): GTP-binding nuclear protein Ran [K07936]
LSCM4_01344 (92357333): RNA 3'-terminal phosphate cyclase-like protein [K11108]
LSCM4_01161 (92357158): H/ACA ribonucleoprotein complex subunit 1 [K11128]
LSCM4_01131 (92357129): H/ACA ribonucleoprotein complex subunit 2 [K11129]
LSCM4_05920 (92361784): H/ACA ribonucleoprotein complex subunit 4 [K11131; EC 5.4.99.-]
LSCM4_00542 (92356554): RNA-binding protein NOB1 [K11883]
LSCM4_07724 (92363537): 5'-3' exoribonuclease 1 [K12618; EC 3.1.13.-]
LSCM4_00180 (92356203): 5'-3' exoribonuclease 2 [K12619; EC 3.1.13.-]
LSCM4_04671 (92360586): 5'-3' exoribonuclease 2 [K12619; EC 3.1.13.-]
LSCM4_07322 (92363152): U4/U6 small nuclear ribonucleoprotein SNU13 [K12845]
LSCM4_04246 (92360168): nuclear RNA export factor [K14284]
LSCM4_07825 (92363636): NTF2-related export protein 1/2 [K14285]
LSCM4_02782 (92358736): exportin-1 [K14290]
LSCM4_06974 (92362815): N-acetyltransferase 10 [K14521; EC 2.3.1.-]
LSCM4_08050 (92363860): nuclear GTP-binding protein [K14537]
LSCM4_08024 (92363834): large subunit GTPase 1 [K14539; EC 3.6.1.-]
LSCM4_04612 (92360528): U3 small nucleolar RNA-associated protein 15 [K14549]
LSCM4_03783 (92359713): NET1-associated nuclear protein 1 (U3 small nucleolar RNA-associated protein 17) [K14552]
LSCM4_00455 (92356470): U3 small nucleolar RNA-associated protein 21 [K14554]
LSCM4_04385 (92360304): U3 small nucleolar RNA-associated protein 13 [K14555]
LSCM4_04884 (92360796): U3 small nucleolar RNA-associated protein 12 [K14556]
LSCM4_07085 (92362924): periodic tryptophan protein 2 [K14558]
LSCM4_03518 (92359451): U3 small nucleolar RNA-associated protein MPP10 [K14559]
LSCM4_02730 (92358687): U3 small nucleolar ribonucleoprotein protein IMP3 [K14560]
LSCM4_02057 (92358027): U3 small nucleolar ribonucleoprotein protein IMP4 [K14561]
LSCM4_00328 (92356346): rRNA 2'-O-methyltransferase fibrillarin [K14563; EC 2.1.1.-]
LSCM4_06392 (92362247): rRNA 2'-O-methyltransferase fibrillarin [K14563; EC 2.1.1.-]
LSCM4_06566 (92362417): nucleolar protein 56 [K14564]
LSCM4_07312 (92363143): nucleolar protein 58 [K14565]
LSCM4_06494 (92362347): U3 small nucleolar RNA-associated protein 24 [K14566]
LSCM4_02673 (92358633): U3 small nucleolar RNA-associated protein 14 [K14567]
LSCM4_03942 (92359869): ribosome biogenesis protein BMS1 [K14569]
LSCM4_04179 (92360102): ribosome biogenesis ATPase [K14571]
LSCM4_06101 (92361960): midasin [K14572]
LSCM4_02966 (92358919): nucleolar protein 4 [K14573]
LSCM4_00873 (92356875): ribosome maturation protein SDO1 [K14574]
LSCM4_02107 (92358077): adenylate kinase [K18532; EC 2.7.4.3]
